Organism: Homo sapiens
Evidence: text mining, prediction, high-throughput screens or automatic expansion of pathway diagrams; not curated as such by hand

Text-mined or predicted regulation:
1. PROX1 (Prospero homeobox protein 1) induces transcription of [this gene product] [ExTRI, GEREDB; PMID 18097475]
2. Transcription factors without a cited paper, each regulates transcription of [this gene product]: CTCF, FOXA1, GATA2, GATA3, HNF4A, RUNX1, SOX2 [PAZAR, DoRothEA confidence D]

Target: CALCRL
Identifier: Q16602
Protein name: Calcitonin gene-related peptide type 1 receptor